One subsystem of Chlorella Ohadii GEM (fayazsoleymani/c_ohadii_GEM), a genome-scale metabolic model of Chlorella ohadii: 5 reactions and 20 genes.

1. beta-methyl-D-malate hydro-lyase (2-methylmaleate-forming)
   citraconate + H2O -> (2R,3S)-3-methylmalate  (cytoplasm)
   Genes: KAI7836944.1 and KAI7845517.1

2. 3-hydroxyisovaleryl-CoA hydratase, EC 4.2.1.17
   (E)-2-methylcrotonoyl-CoA + H2O -> 3-hydroxyisovaleryl-CoA  (mitochondrion)
   Genes: KAI7838571.1

3. trans-tetradec-2-enoyl-CoA hydratase, EC 4.2.1.17
   (2E)-tetradec-2-enoyl-CoA + H2O -> (S)-3-hydroxytetradecanoyl-CoA  (cytoplasm)
   Genes: KAI7835999.1 or KAI7838795.1 or KAI7838571.1

4. dodecanoyl-[acyl-carrier-protein]:malonyl-[acyl-carrier-protein] C-acyltransferase (decarboxylating)_mitochondrion
   Malonyl-[acyl-carrier protein] + Dodecanoyl-[acyl-carrier protein] -> CO2 + Acyl-carrier protein + 3-Oxotetradecanoyl-[acp]  (mitochondrion)
   Genes: (KAI7835373.1 and KAI7839836.1 and KAI7841988.1) or KAI7838733.1 or KAI7836640.1 or KAI7844434.1

5. 3-Hydroxykynurenamine:oxygen oxidoreductase(deaminating)(flavin-containing)_mitochondrion
   oxygen + 3-Hydroxykynurenamine -> hydrogen peroxide + ammonia + 4,8-Dihydroxyquinoline  (mitochondrion)
   Genes: KAI7841213.1 or KAI7837241.1 or KAI7838052.1 or KAI7838053.1 or KAI7839402.1 or KAI7842303.1 or KAI7842911.1 or KAI7845494.1 or KAI7846465.1

Genes: KAI7836944.1, KAI7845517.1, KAI7838571.1, KAI7835999.1, KAI7838795.1, KAI7835373.1, KAI7839836.1, KAI7841988.1, KAI7838733.1, KAI7836640.1, KAI7844434.1, KAI7841213.1, KAI7837241.1, KAI7838052.1, KAI7838053.1, KAI7839402.1, KAI7842303.1, KAI7842911.1, KAI7845494.1, KAI7846465.1

Subsystem: (8E,10E)-dodeca-8,10-dienol biosynthesis